Protein homeostasis > ubiquitin-proteasome system > ubiquitin-fold protein deconjugation
Tarenaya hassleriana, MapMan bin assignment (PLAZA 5.0)

Identifier: 19.2.3
Parent bin: Protein homeostasis > ubiquitin-proteasome system
Child terms with annotated genes: Protein homeostasis > ubiquitin-proteasome system > ubiquitin-fold protein deconjugation > ubiquitin deconjugation (53); Protein homeostasis > ubiquitin-proteasome system > ubiquitin-fold protein deconjugation > SUMO deconjugation (9); Protein homeostasis > ubiquitin-proteasome system > ubiquitin-fold protein deconjugation > RUB deconjugation (18); Protein homeostasis > ubiquitin-proteasome system > ubiquitin-fold protein deconjugation > UFM deconjugation (1)

Protein homeostasis > ubiquitin-proteasome system > ubiquitin-fold protein deconjugation > ubiquitin deconjugation (53):
- THA.LOC104799000
- THA.LOC104799269
- THA.LOC104799270
- THA.LOC104799571
- THA.LOC104799803
- THA.LOC104800519
- THA.LOC104801027
- THA.LOC104801690
- THA.LOC104801697
- THA.LOC104802209
- THA.LOC104803230
- THA.LOC104803423
- THA.LOC104803629
- THA.LOC104804162
- THA.LOC104805672
- THA.LOC104805753
- THA.LOC104805917
- THA.LOC104807863
- THA.LOC104808526
- THA.LOC104809941
- THA.LOC104810356
- THA.LOC104810408
- THA.LOC104810942
- THA.LOC104811836
- THA.LOC104813064
- THA.LOC104813300
- THA.LOC104813337
- THA.LOC104813982
- THA.LOC104814207
- THA.LOC104814825
- THA.LOC104814982
- THA.LOC104815300
- THA.LOC104815366
- THA.LOC104816057
- THA.LOC104816344
- THA.LOC104816422
- THA.LOC104816937
- THA.LOC104817823
- THA.LOC104817933
- THA.LOC104819115
- THA.LOC104819271
- THA.LOC104819941
- THA.LOC104820932
- THA.LOC104822202
- THA.LOC104823398
- THA.LOC104824832
- THA.LOC104826119
- THA.LOC104826435
- THA.LOC104826715
- THA.LOC104826783
- THA.LOC104826909
- THA.LOC104827244
- THA.LOC104827442

Protein homeostasis > ubiquitin-proteasome system > ubiquitin-fold protein deconjugation > SUMO deconjugation (9):
THA.LOC104798954 THA.LOC104807180 THA.LOC104816798 THA.LOC104818949 THA.LOC104820191 THA.LOC104820271 THA.LOC104822505 THA.LOC104823662 THA.LOC104827344

Protein homeostasis > ubiquitin-proteasome system > ubiquitin-fold protein deconjugation > RUB deconjugation (18):
THA.LOC104822202, THA.LOC104821114, THA.LOC104820932, THA.LOC104809099, THA.LOC104817729, THA.LOC104801488, THA.LOC104826467, THA.LOC104811707, THA.LOC104814156, THA.LOC104805672, THA.LOC104822841, THA.LOC104800481, THA.LOC104804784, THA.LOC104802015, THA.LOC104814067, THA.LOC104821862, THA.LOC104799482, THA.LOC104813337

Protein homeostasis > ubiquitin-proteasome system > ubiquitin-fold protein deconjugation > UFM deconjugation (1):
- THA.LOC104818202
